Organism: Dictyoglomus turgidum DSM 6724. Proteins placed by automatic annotation (unreviewed entries).

Member: S-adenosylmethionine:tRNA ribosyltransferase-isomerase (EC 2.4.99.17). Genes: queA (Dtur_1607, B8E2N6)
  7-aminomethyl-7-carbaguanosine(34) in tRNA + S-adenosyl-L-methionine = epoxyqueuosine(34) in tRNA + adenine + L-methionine + 2 H(+) [RHEA:32155]
Member: epoxyqueuosine reductase (EC 1.17.99.6). Genes: queH (Dtur_1611, B8E2P0)
  epoxyqueuosine(34) in tRNA + AH2 = queuosine(34) in tRNA + A + H2O [RHEA:32159]

Pathway: tRNA-queuosine biosynthesis (trna modification) in Dictyoglomus turgidum DSM 6724.
